Carbohydrate-active enzymes of one genome, by CAZy family (locus or protein name [GenBank protein]).
Glycoside Hydrolases (GH) in 7 proteins; GlycosylTransferases (GT) in 15 proteins; Carbohydrate Esterases (CE) in 1 proteins; Carbohydrate-Binding Modules (CBM) in 3 proteins

GH3 (1): QG463_04285 (NagZ) [WGQ27511.1]
GH23+CBM50+CBM50 (1): QG463_06470 [WGQ27915.1]
GH31 (1): QG463_06025 [WGQ27832.1]
GH102 (1): QG463_01045 [WGQ28339.1]
GH103 (1): QG463_02585 [WGQ28621.1]
GHnc (2): QG463_04130 [WGQ27481.1]; QG463_03920 (MltG) [WGQ27440.1]
GT1 (1): QG463_02935 [WGQ28687.1]
GT4 (3): QG463_01880 [WGQ28490.1]; QG463_01920 [WGQ28498.1]; QG463_01900 [WGQ28494.1]
GT9 (2): QG463_00260 (WaaC) [WGQ28184.1]; QG463_04080 [WGQ27471.1]
GT19 (1): QG463_03860 (LpxB) [WGQ27428.1]
GT28 (1): QG463_06085 (MurG) [WGQ27844.1]
GT30 (1): QG463_00265 [WGQ28185.1]
GT51 (1): QG463_07065 [WGQ28027.1]
GT104 (1): QG463_02895 (EarP) [WGQ28679.1]
GT119 (2): QG463_06090 (FtsW) [WGQ27845.1]; QG463_00780 (RodA) [WGQ28287.1]
GT121 (1): QG463_05770 [WGQ27788.1]
GTnc (1): QG463_03475 [WGQ28789.1]
CE11 (1): QG463_06055 (LpxC) [WGQ27838.1]
CBM50 (2): QG463_04535 [WGQ27559.1]; QG463_01480 (LysM) [WGQ28417.1]

This is Taylorella equigenitalis BA-3139-11A-2017.